Heme O biosynthesis in Haloarcula vallismortis ATCC 29715

Class: Porphyrin-containing compound metabolism. Proteins placed by automatic annotation (unreviewed entries).

Sub-pathway: heme O from protoheme
Step 1 of 1: heme o synthase (EC 2.5.1.141). Genes: ctaB (C437_10138, M0JIH4)
  heme b + (2E,6E)-farnesyl diphosphate + H2O = Fe(II)-heme o + diphosphate [RHEA:28070]
